# hyperargininemia pathway

Organism: Chinchilla lanigera
Source: Rat Genome Database Pathway Ontology annotations
Evidence codes: ISO sequence orthology

A rare autosomal condition resulting from alterations in the urea cycle pathway and due to defects in the arginase enzyme.

Genes annotated directly: ISO from SMPDB (13):
Slc1a4, Slc1a5, Slc25a15, Ass1, Gpt, Cps1, Arg1, Glud1, Slc25a12, Asl, Gls2, Got2, Otc

Identifier: PW:0002290
Synonyms: deficiency of canavanase pathway; hyperargininemia disease pathway
Parent terms: is a inborn error of urea cycle pathway
